Prephenate biosynthesis in Marinobacter lipolyticus SM19

Class: Metabolic intermediate biosynthesis. Proteins placed by automatic annotation (unreviewed entries).

Sub-pathway: prephenate from chorismate
Step 1 of 1: chorismate mutase (EC 5.4.99.5); prephenate dehydratase (EC 4.2.1.51). Genes: MARLIPOL_16174 (R8AX84)
  chorismate = prephenate [RHEA:13897]
  prephenate + H(+) = 3-phenylpyruvate + CO2 + H2O [RHEA:21648]
